Anthocyanin biosynthesis (delphinidin 3-O-glucoside)

Organism: Eragrostis curvula
Source: Plant Reactome R-ECU-1119514; GO: anthocyanin-containing compound metabolic process (GO:0046283)

Inferred computationally, by protein orthology, from the curated rice pathway; names of forms and residue numbers follow that pathway's proteins.

Parent pathway: Secondary metabolism

Steps:

Reaction 1: leucodelphinidin+O2+alpha-ketoglutarate->delphinidin+H2O+CO2+succinate
Reaction: leucodelphinidin + O2 + 2OG -> delphinidin + H2O + CO2 + SUCCA
Location: cytosol
Catalysed by: EJB05_25573, dioxygenase activity
Where:
  leucodelphinidin = flavan-3,3',4,4',5,5',7-heptol
  2OG = 2-oxoglutarate(2-)
  SUCCA = succinate(2-)

Genes (1): EJB05_25573